S-adenosyl-L-methionine biosynthesis in Sphaerospermopsis reniformis

Class: Amino-acid biosynthesis. Proteins placed by automatic annotation (unreviewed entries).

Sub-pathway: S-adenosyl-L-methionine from L-methionine
Step 1 of 1: methionine adenosyltransferase (EC 2.5.1.6). Genes: metK (SR1949_43770, A0A480A6E5)
  L-methionine + ATP + H2O = S-adenosyl-L-methionine + phosphate + diphosphate [RHEA:21080]
